# Protein biosynthesis > aminoacyl-tRNA synthetase activities > tryptophan-tRNA ligase

Organism: Beta vulgaris subsp. vulgaris
Source: MapMan bin assignment (MapMan store resource 534)

Genes assigned to this bin (2):
- bv5_107300_qsww
- bv4_076900_qstt

Identifier: 17.2.20
Parent bin: Protein biosynthesis > aminoacyl-tRNA synthetase activities
